Organism: Trifolium pratense
Source: PlantRegMap
Method: promoter scan with the factor's binding motif, no further support

Genes with the motif in their promoter (273):
Tp57577_TGAC_v2_gene23865, Tp57577_TGAC_v2_gene19608, Tp57577_TGAC_v2_gene29696, Tp57577_TGAC_v2_gene34924, Tp57577_TGAC_v2_gene9119, Tp57577_TGAC_v2_gene31085, Tp57577_TGAC_v2_gene31422, Tp57577_TGAC_v2_gene24516, Tp57577_TGAC_v2_gene33817, Tp57577_TGAC_v2_gene27783, Tp57577_TGAC_v2_gene13973, Tp57577_TGAC_v2_gene17507, Tp57577_TGAC_v2_gene34725, Tp57577_TGAC_v2_gene8056, Tp57577_TGAC_v2_gene29082, Tp57577_TGAC_v2_gene31096, Tp57577_TGAC_v2_gene25048, Tp57577_TGAC_v2_gene5457, Tp57577_TGAC_v2_gene7539, Tp57577_TGAC_v2_gene6855, Tp57577_TGAC_v2_gene3210, Tp57577_TGAC_v2_gene16607, Tp57577_TGAC_v2_gene33809, Tp57577_TGAC_v2_gene29253, Tp57577_TGAC_v2_gene31619,
Tp57577_TGAC_v2_gene4739, Tp57577_TGAC_v2_gene17581, Tp57577_TGAC_v2_gene26325, Tp57577_TGAC_v2_gene2258, Tp57577_TGAC_v2_gene40007, Tp57577_TGAC_v2_gene7967, Tp57577_TGAC_v2_gene23811, Tp57577_TGAC_v2_gene17791, Tp57577_TGAC_v2_gene24117, Tp57577_TGAC_v2_gene34891, Tp57577_TGAC_v2_gene27131, Tp57577_TGAC_v2_gene13015, Tp57577_TGAC_v2_gene22412, Tp57577_TGAC_v2_gene38211, Tp57577_TGAC_v2_gene22601, Tp57577_TGAC_v2_gene21611, Tp57577_TGAC_v2_gene19815, Tp57577_TGAC_v2_gene29200, Tp57577_TGAC_v2_gene28791, Tp57577_TGAC_v2_gene20988, Tp57577_TGAC_v2_gene12360, Tp57577_TGAC_v2_gene22921, Tp57577_TGAC_v2_gene356, Tp57577_TGAC_v2_gene7162, Tp57577_TGAC_v2_gene819,
Tp57577_TGAC_v2_gene430, Tp57577_TGAC_v2_gene16232, Tp57577_TGAC_v2_gene11297, Tp57577_TGAC_v2_gene31564, Tp57577_TGAC_v2_gene16145, Tp57577_TGAC_v2_gene25930, Tp57577_TGAC_v2_gene34218, Tp57577_TGAC_v2_gene20224, Tp57577_TGAC_v2_gene12727, Tp57577_TGAC_v2_gene17378, Tp57577_TGAC_v2_gene34242, Tp57577_TGAC_v2_gene19640, Tp57577_TGAC_v2_gene4213, Tp57577_TGAC_v2_gene33439, Tp57577_TGAC_v2_gene31647, Tp57577_TGAC_v2_gene3570, Tp57577_TGAC_v2_gene22840, Tp57577_TGAC_v2_gene24003, Tp57577_TGAC_v2_gene1350, Tp57577_TGAC_v2_gene15458, Tp57577_TGAC_v2_gene21933, Tp57577_TGAC_v2_gene23365, Tp57577_TGAC_v2_gene34122, Tp57577_TGAC_v2_gene22984, Tp57577_TGAC_v2_gene23681,
Tp57577_TGAC_v2_gene6185, Tp57577_TGAC_v2_gene39685, Tp57577_TGAC_v2_gene6418, Tp57577_TGAC_v2_gene37141, Tp57577_TGAC_v2_gene24430, Tp57577_TGAC_v2_gene31538, Tp57577_TGAC_v2_gene18881, Tp57577_TGAC_v2_gene18218, Tp57577_TGAC_v2_gene10062, Tp57577_TGAC_v2_gene29796, Tp57577_TGAC_v2_gene10973, Tp57577_TGAC_v2_gene26668, Tp57577_TGAC_v2_gene8050, Tp57577_TGAC_v2_gene33151, Tp57577_TGAC_v2_gene11080, Tp57577_TGAC_v2_gene4667, Tp57577_TGAC_v2_gene34969, Tp57577_TGAC_v2_gene30438, Tp57577_TGAC_v2_gene33690, Tp57577_TGAC_v2_gene6388, Tp57577_TGAC_v2_gene21619, Tp57577_TGAC_v2_gene2147, Tp57577_TGAC_v2_gene35277, Tp57577_TGAC_v2_gene15373, Tp57577_TGAC_v2_gene28488,
Tp57577_TGAC_v2_gene12531, Tp57577_TGAC_v2_gene39497, Tp57577_TGAC_v2_gene19879, Tp57577_TGAC_v2_gene14478, Tp57577_TGAC_v2_gene34751, Tp57577_TGAC_v2_gene5007, Tp57577_TGAC_v2_gene21881, Tp57577_TGAC_v2_gene5141, Tp57577_TGAC_v2_gene12644, Tp57577_TGAC_v2_gene689, Tp57577_TGAC_v2_gene16271, Tp57577_TGAC_v2_gene38479, Tp57577_TGAC_v2_gene9904, Tp57577_TGAC_v2_gene19303, Tp57577_TGAC_v2_gene22405, Tp57577_TGAC_v2_gene21587, Tp57577_TGAC_v2_gene24091, Tp57577_TGAC_v2_gene18819, Tp57577_TGAC_v2_gene38795, Tp57577_TGAC_v2_gene9682, Tp57577_TGAC_v2_gene35209, Tp57577_TGAC_v2_gene20300, Tp57577_TGAC_v2_gene22469, Tp57577_TGAC_v2_gene31734, Tp57577_TGAC_v2_gene11246,
Tp57577_TGAC_v2_gene32793, Tp57577_TGAC_v2_gene18598, Tp57577_TGAC_v2_gene21824, Tp57577_TGAC_v2_gene3200, Tp57577_TGAC_v2_gene262, Tp57577_TGAC_v2_gene38564, Tp57577_TGAC_v2_gene30236, Tp57577_TGAC_v2_gene11338, Tp57577_TGAC_v2_gene24325, Tp57577_TGAC_v2_gene39340, Tp57577_TGAC_v2_gene26816, Tp57577_TGAC_v2_gene29124, Tp57577_TGAC_v2_gene30167, Tp57577_TGAC_v2_gene25047, Tp57577_TGAC_v2_gene36105, Tp57577_TGAC_v2_gene5835, Tp57577_TGAC_v2_gene6542, Tp57577_TGAC_v2_gene36782, Tp57577_TGAC_v2_gene8035, Tp57577_TGAC_v2_gene18941, Tp57577_TGAC_v2_gene9335, Tp57577_TGAC_v2_gene31270, Tp57577_TGAC_v2_gene12069, Tp57577_TGAC_v2_gene25726, Tp57577_TGAC_v2_gene12443,
Tp57577_TGAC_v2_gene36209, Tp57577_TGAC_v2_gene7838, Tp57577_TGAC_v2_gene21826, Tp57577_TGAC_v2_gene16988, Tp57577_TGAC_v2_gene5981, Tp57577_TGAC_v2_gene585, Tp57577_TGAC_v2_gene25599, Tp57577_TGAC_v2_gene31620, Tp57577_TGAC_v2_gene15018, Tp57577_TGAC_v2_gene36077, Tp57577_TGAC_v2_gene25412, Tp57577_TGAC_v2_gene22853, Tp57577_TGAC_v2_gene4479, Tp57577_TGAC_v2_gene4063, Tp57577_TGAC_v2_gene272, Tp57577_TGAC_v2_gene27996, Tp57577_TGAC_v2_gene2660, Tp57577_TGAC_v2_gene24059, Tp57577_TGAC_v2_gene213, Tp57577_TGAC_v2_gene32424, Tp57577_TGAC_v2_gene25179, Tp57577_TGAC_v2_gene14842, Tp57577_TGAC_v2_gene9870, Tp57577_TGAC_v2_gene37527, Tp57577_TGAC_v2_gene21007,
Tp57577_TGAC_v2_gene10746, Tp57577_TGAC_v2_gene29896, Tp57577_TGAC_v2_gene17241, Tp57577_TGAC_v2_gene23224, Tp57577_TGAC_v2_gene7032, Tp57577_TGAC_v2_gene35493, Tp57577_TGAC_v2_gene7652, Tp57577_TGAC_v2_gene38333, Tp57577_TGAC_v2_gene9763, Tp57577_TGAC_v2_gene1622, Tp57577_TGAC_v2_gene24796, Tp57577_TGAC_v2_gene17987, Tp57577_TGAC_v2_gene25606, Tp57577_TGAC_v2_gene29216, Tp57577_TGAC_v2_gene34057, Tp57577_TGAC_v2_gene40211, Tp57577_TGAC_v2_gene25555, Tp57577_TGAC_v2_gene722, Tp57577_TGAC_v2_gene2272, Tp57577_TGAC_v2_gene8346, Tp57577_TGAC_v2_gene31435, Tp57577_TGAC_v2_gene9299, Tp57577_TGAC_v2_gene34329, Tp57577_TGAC_v2_gene28050, Tp57577_TGAC_v2_gene34255,
Tp57577_TGAC_v2_gene10160, Tp57577_TGAC_v2_gene30153, Tp57577_TGAC_v2_gene32436, Tp57577_TGAC_v2_gene11498, Tp57577_TGAC_v2_gene19968, Tp57577_TGAC_v2_gene13329, Tp57577_TGAC_v2_gene14850, Tp57577_TGAC_v2_gene38440, Tp57577_TGAC_v2_gene31311, Tp57577_TGAC_v2_gene3745, Tp57577_TGAC_v2_gene32573, Tp57577_TGAC_v2_gene12912, Tp57577_TGAC_v2_gene17523, Tp57577_TGAC_v2_gene14724, Tp57577_TGAC_v2_gene32675, Tp57577_TGAC_v2_gene30901, Tp57577_TGAC_v2_gene21321, Tp57577_TGAC_v2_gene30035, Tp57577_TGAC_v2_gene30864, Tp57577_TGAC_v2_gene5015, Tp57577_TGAC_v2_gene32282, Tp57577_TGAC_v2_gene36876, Tp57577_TGAC_v2_gene15184, Tp57577_TGAC_v2_gene7860, Tp57577_TGAC_v2_gene338,
Tp57577_TGAC_v2_gene12650, Tp57577_TGAC_v2_gene37220, Tp57577_TGAC_v2_gene29274, Tp57577_TGAC_v2_gene12472, Tp57577_TGAC_v2_gene22944, Tp57577_TGAC_v2_gene34627, Tp57577_TGAC_v2_gene5521, Tp57577_TGAC_v2_gene1715, Tp57577_TGAC_v2_gene16543, Tp57577_TGAC_v2_gene1635, Tp57577_TGAC_v2_gene8507, Tp57577_TGAC_v2_gene905, Tp57577_TGAC_v2_gene32662, Tp57577_TGAC_v2_gene1382, Tp57577_TGAC_v2_gene4820, Tp57577_TGAC_v2_gene22780, Tp57577_TGAC_v2_gene7759, Tp57577_TGAC_v2_gene19714, Tp57577_TGAC_v2_gene11460, Tp57577_TGAC_v2_gene2061, Tp57577_TGAC_v2_gene38604, Tp57577_TGAC_v2_gene24595, Tp57577_TGAC_v2_gene28864, Tp57577_TGAC_v2_gene31318, Tp57577_TGAC_v2_gene3902,
Tp57577_TGAC_v2_gene21268, Tp57577_TGAC_v2_gene13919, Tp57577_TGAC_v2_gene25271, Tp57577_TGAC_v2_gene20167, Tp57577_TGAC_v2_gene2810, Tp57577_TGAC_v2_gene7888, Tp57577_TGAC_v2_gene23633, Tp57577_TGAC_v2_gene9992, Tp57577_TGAC_v2_gene10677, Tp57577_TGAC_v2_gene31616, Tp57577_TGAC_v2_gene2948, Tp57577_TGAC_v2_gene33148, Tp57577_TGAC_v2_gene18335, Tp57577_TGAC_v2_gene31430, Tp57577_TGAC_v2_gene30012, Tp57577_TGAC_v2_gene34240, Tp57577_TGAC_v2_gene32777, Tp57577_TGAC_v2_gene2884, Tp57577_TGAC_v2_gene19517, Tp57577_TGAC_v2_gene7134, Tp57577_TGAC_v2_gene39617, Tp57577_TGAC_v2_gene26226, Tp57577_TGAC_v2_gene4041

Regulon: Tp57577_TGAC_v2_gene40215 targets
